A KEGG organism pathway
Organism: Neobacillus thermocopriae (Prokaryotes > Bacteria > Bacilli > Neobacillus)
Derived from the reference map by orthology, which does not show that the pathway is active here.

Reaction sequence 1:
(1) alpha-D-Glucose => alpha-D-Glucose 6-phosphate. ATP + alpha-D-Glucose <=> ADP + alpha-D-Glucose 6-phosphate (R01786, EC 2.7.1.2). Catalysed by glucokinase: BTDUT50_11590.
(2) alpha-D-Glucose 6-phosphate <=> D-Fructose 6-phosphate (R13199, EC 5.3.1.9). Catalysed by glucose-6-phosphate isomerase: BTDUT50_03975.
(3) D-Fructose 6-phosphate => D-Fructose 1,6-bisphosphate. ATP + D-Fructose 6-phosphate <=> ADP + D-Fructose 1,6-bisphosphate (R00756, EC 2.7.1.11). Catalysed by 6-phosphofructokinase 1: pfkA (BTDUT50_13160).
(4) D-Fructose 1,6-bisphosphate <=> Glycerone phosphate + D-Glyceraldehyde 3-phosphate (R01068, EC 4.1.2.13). Catalysed by fructose-bisphosphate aldolase, class II: fba (BTDUT50_02340).
(5) Glycerone phosphate <=> D-Glyceraldehyde 3-phosphate. D-Glyceraldehyde 3-phosphate <=> Glycerone phosphate (R01015, EC 5.3.1.1). Catalysed by triosephosphate isomerase (TIM): BTDUT50_03580.
(6) D-Glyceraldehyde 3-phosphate <=> 3-Phospho-D-glyceroyl phosphate. D-Glyceraldehyde 3-phosphate + Orthophosphate + NAD+ <=> 3-Phospho-D-glyceroyl phosphate + NADH + H+ (R01061, EC 1.2.1.12, 1.2.1.59). Catalysed by glyceraldehyde 3-phosphate dehydrogenase (phosphorylating): gap (BTDUT50_03570); glyceraldehyde-3-phosphate dehydrogenase (NAD(P)+) (phosphorylating): BTDUT50_13085. Alternatively: D-Glyceraldehyde 3-phosphate + Orthophosphate + NADP+ <=> 3-Phospho-D-glyceroyl phosphate + NADPH + H+ (R01063, EC 1.2.1.59). Catalysed by glyceraldehyde-3-phosphate dehydrogenase (NAD(P)+) (phosphorylating): BTDUT50_13085.
(7) 3-Phospho-D-glyceroyl phosphate <=> 3-Phospho-D-glycerate. ATP + 3-Phospho-D-glycerate <=> ADP + 3-Phospho-D-glyceroyl phosphate (R01512, EC 2.7.2.3). Catalysed by phosphoglycerate kinase: pgk (BTDUT50_03575).
(8) 3-Phospho-D-glycerate <=> 2-Phospho-D-glycerate. 2-Phospho-D-glycerate <=> 3-Phospho-D-glycerate (R01518, EC 5.4.2.11, 5.4.2.12). Catalysed by 2,3-bisphosphoglycerate-dependent phosphoglycerate mutase: BTDUT50_05310; 2,3-bisphosphoglycerate-independent phosphoglycerate mutase: BTDUT50_03585.
(9) 2-Phospho-D-glycerate <=> Phosphoenolpyruvate. 2-Phospho-D-glycerate <=> Phosphoenolpyruvate + H2O (R00658, EC 4.2.1.11). Catalysed by enolase 1/2/3: BTDUT50_03590.
(10) Phosphoenolpyruvate => Pyruvate. ATP + Pyruvate <=> ADP + Phosphoenolpyruvate (R00200, EC 2.7.1.40). Catalysed by pyruvate kinase: pyk (BTDUT50_13155).

Reaction sequence 2:
(1) Oxaloacetate => Phosphoenolpyruvate. ATP + Oxaloacetate <=> ADP + Phosphoenolpyruvate + CO2 (R00341, EC 4.1.1.49). Catalysed by phosphoenolpyruvate carboxykinase (ATP): pckA (BTDUT50_13630).
(2) Phosphoenolpyruvate <=> 2-Phospho-D-glycerate. Reaction R00658 (BTDUT50_03590), as in step 9 of reaction sequence 1.
(3) 2-Phospho-D-glycerate <=> 3-Phospho-D-glycerate. Reaction R01518 (BTDUT50_05310, BTDUT50_03585), as in step 8 of reaction sequence 1.
(4) 3-Phospho-D-glycerate <=> 3-Phospho-D-glyceroyl phosphate. Reaction R01512 (pgk), as in step 7 of reaction sequence 1.
(5) 3-Phospho-D-glyceroyl phosphate <=> D-Glyceraldehyde 3-phosphate. Reaction R01061 (gap, BTDUT50_13085), as in step 6 of reaction sequence 1. Alternatively: Reaction R01063 (BTDUT50_13085), as in step 6 of reaction sequence 1.
(6) D-Glyceraldehyde 3-phosphate <=> Glycerone phosphate. Reaction R01015 (BTDUT50_03580), as in step 5 of reaction sequence 1.
(7) Glycerone phosphate + D-Glyceraldehyde 3-phosphate <=> D-Fructose 1,6-bisphosphate. Reaction R01068 (fba), as in step 4 of reaction sequence 1.
(8) D-Fructose 1,6-bisphosphate => D-Fructose 6-phosphate. D-Fructose 1,6-bisphosphate + H2O <=> D-Fructose 6-phosphate + Orthophosphate (R00762, EC 3.1.3.11). Catalysed by fructose-1,6-bisphosphatase II: glpX (BTDUT50_02355).

Reaction sequence 3:
(1) Pyruvate + Thiamin diphosphate => 2-(alpha-Hydroxyethyl)thiamine diphosphate. Pyruvate + Thiamin diphosphate <=> 2-(alpha-Hydroxyethyl)thiamine diphosphate + CO2 (R00014, EC 1.2.4.1). Catalysed by pyruvate dehydrogenase E1 component subunit alpha: pdhA (BTDUT50_06560); pyruvate dehydrogenase E1 component subunit beta: BTDUT50_06565.
(2) 2-(alpha-Hydroxyethyl)thiamine diphosphate + Enzyme N6-(lipoyl)lysine <=> [Dihydrolipoyllysine-residue acetyltransferase] S-acetyldihydrolipoyllysine + Thiamin diphosphate (R03270, EC 1.2.4.1). Catalysed by pyruvate dehydrogenase E1 component subunit alpha: pdhA; pyruvate dehydrogenase E1 component subunit beta: BTDUT50_06565.
(3) [Dihydrolipoyllysine-residue acetyltransferase] S-acetyldihydrolipoyllysine <=> Acetyl-CoA + Enzyme N6-(dihydrolipoyl)lysine. Acetyl-CoA + Enzyme N6-(dihydrolipoyl)lysine <=> CoA + [Dihydrolipoyllysine-residue acetyltransferase] S-acetyldihydrolipoyllysine (R02569, EC 2.3.1.12). Catalysed by pyruvate dehydrogenase E2 component (dihydrolipoyllysine-residue acetyltransferase): BTDUT50_06570.
- Alternative to steps 1-3: Pyruvate => Acetyl-CoA. Pyruvate + CoA + NAD+ <=> Acetyl-CoA + CO2 + NADH + H+ (R00209, EC 1.2.1.104). Catalysed by pyruvate dehydrogenase E1 component subunit alpha: pdhA; pyruvate dehydrogenase E1 component subunit beta: BTDUT50_06565; dihydrolipoyl dehydrogenase: lpdA (BTDUT50_06575), lpdA (BTDUT50_11200); pyruvate dehydrogenase E2 component (dihydrolipoyllysine-residue acetyltransferase): BTDUT50_06570. Alternatively: 2 Reduced ferredoxin + Acetyl-CoA + CO2 + 2 H+ <=> 2 Oxidized ferredoxin + Pyruvate + CoA (R01196, EC 1.2.7.1, 1.2.7.11). Catalysed by pyruvate ferredoxin oxidoreductase alpha subunit: BTDUT50_09460, BTDUT50_14615; pyruvate ferredoxin oxidoreductase gamma subunit: BTDUT50_09465, BTDUT50_14620; 2-oxoglutarate/2-oxoacid ferredoxin oxidoreductase subunit alpha: BTDUT50_08385; 2-oxoglutarate/2-oxoacid ferredoxin oxidoreductase subunit beta: BTDUT50_08390.
(4) Enzyme N6-(dihydrolipoyl)lysine <=> Enzyme N6-(lipoyl)lysine. Enzyme N6-(dihydrolipoyl)lysine + NAD+ <=> Enzyme N6-(lipoyl)lysine + NADH + H+ (R07618, EC 1.8.1.4). Catalysed by dihydrolipoyl dehydrogenase: lpdA.

Further reactions:
- beta-D-Glucose => beta-D-Glucose 6-phosphate. ATP + beta-D-Glucose <=> ADP + beta-D-Glucose 6-phosphate (R01600, EC 2.7.1.2). Catalysed by glucokinase: BTDUT50_11590.
- alpha-D-Glucose 6-phosphate <=> beta-D-Glucose 6-phosphate (R02739, EC 5.3.1.9). Catalysed by glucose-6-phosphate isomerase: BTDUT50_03975.
- alpha-D-Glucose 6-phosphate <=> beta-D-Fructose 6-phosphate (R02740, EC 5.3.1.9). Catalysed by glucose-6-phosphate isomerase: BTDUT50_03975.
- Acetaldehyde <=> Acetate. Acetaldehyde + NADP+ + H2O <=> Acetate + NADPH + H+ (R00711, EC 1.2.1.-). Catalysed by aldehyde dehydrogenase: BTDUT50_02395.
- (S)-Lactate <=> Pyruvate. (S)-Lactate + NAD+ <=> Pyruvate + NADH + H+ (R00703, EC 1.1.1.27). Catalysed by L-lactate dehydrogenase: BTDUT50_11620.
- Ethanol <=> Acetaldehyde. Ethanol + NAD+ <=> Acetaldehyde + NADH + H+ (R00754, EC 1.1.1.1). Catalysed by acetaldehyde dehydrogenase / alcohol dehydrogenase: BTDUT50_02005; alcohol dehydrogenase, propanol-preferring: BTDUT50_02400, BTDUT50_14105.
- D-Glucose 1-phosphate <=> alpha-D-Glucose 6-phosphate (R00959, EC 5.4.2.2). Catalysed by phosphoglucomutase: BTDUT50_04240.
- D-Glucose => alpha-D-Glucose 6-phosphate. Protein N(pi)-phospho-L-histidine + D-Glucose <=> Protein histidine + alpha-D-Glucose 6-phosphate (R02738, EC 2.7.1.199). Catalysed by sugar PTS system EIIA component: BTDUT50_02065; glucose PTS system EIICBA or EIICB component: BTDUT50_06335.
- Salicin => Salicin 6-phosphate. Protein N(pi)-phospho-L-histidine + Salicin <=> Protein histidine + Salicin 6-phosphate (R04394, EC 2.7.1.-). Catalysed by sugar PTS system EIIA component: BTDUT50_02065.
- Arbutin => Arbutin 6-phosphate. Protein N(pi)-phospho-L-histidine + Arbutin <=> Protein histidine + Arbutin 6-phosphate (R05132, EC 2.7.1.-). Catalysed by sugar PTS system EIIA component: BTDUT50_02065.

Compounds on the reference map, across all species:
Pyruvate; Acetyl-CoA; D-Glucose; Acetate; Oxaloacetate; Thiamin diphosphate; Phosphoenolpyruvate; Acetaldehyde; D-Fructose 6-phosphate; D-Glucose 1-phosphate; Glycerone phosphate; D-Glyceraldehyde 3-phosphate; (S)-Lactate; 3-Phospho-D-glycerate; beta-D-Glucose; 3-Phospho-D-glyceroyl phosphate; alpha-D-Glucose; D-Fructose 1,6-bisphosphate; Ethanol; 2-Phospho-D-glycerate; alpha-D-Glucose 6-phosphate; 2,3-Bisphospho-D-glycerate; beta-D-Glucose 6-phosphate; Salicin; 2-(alpha-Hydroxyethyl)thiamine diphosphate; Arbutin; Arbutin 6-phosphate; Salicin 6-phosphate; Enzyme N6-(lipoyl)lysine; Enzyme N6-(dihydrolipoyl)lysine; [Dihydrolipoyllysine-residue acetyltransferase] S-acetyldihydrolipoyllysine

The pathway described above: Glycolysis / Gluconeogenesis - Neobacillus thermocopriae
KEGG pathway ntm00010
Class: Metabolism > Carbohydrate metabolism

Glycolysis is the process of converting glucose into pyruvate and generating small amounts of ATP (energy) and NADH (reducing power). It is a central pathway that produces important precursor metabolites: six-carbon compounds of glucose-6P and fructose-6P and three-carbon compounds of glycerone-P, glyceraldehyde-3P, glycerate-3P, phosphoenolpyruvate, and pyruvate. Acetyl-CoA, another important precursor metabolite, is produced by oxidative decarboxylation of pyruvate. When the enzyme genes of this pathway are examined in completely sequenced genomes, the reaction steps of three-carbon compounds from glycerone-P to pyruvate form a conserved core module, which is found in almost all organisms and which sometimes contains operon structures in bacterial genomes. Gluconeogenesis is a synthesis pathway of glucose from noncarbohydrate precursors. It is essentially a reversal of glycolysis with minor variations of alternative paths.

Modules complete in this genome:
- Glycolysis, core module involving three-carbon compounds (M00002)
- Gluconeogenesis, oxaloacetate => fructose-6P (M00003)
- Glycolysis (Embden-Meyerhof pathway), glucose => pyruvate (M00001)
- Pyruvate oxidation, pyruvate => acetyl-CoA (M00307)

Related pathways:
- Citrate cycle (TCA cycle); Pentose phosphate pathway; Starch and sucrose metabolism; Pyruvate metabolism; Propanoate metabolism; Carbon fixation by Calvin cycle
